L-kynurenine degradation in Streptomyces shenzhenensis

Class: Amino-acid degradation. Proteins placed by automatic annotation (unreviewed entries).

Sub-pathway: L-alanine and anthranilate from L-kynurenine
Step 1 of 1: kynureninase (EC 3.7.1.3). Genes: kynU (CTZ28_22895, A0A3M0I489)
  L-kynurenine + H2O = anthranilate + L-alanine + H(+) [RHEA:16813]
  3-hydroxy-L-kynurenine + H2O = 3-hydroxyanthranilate + L-alanine + H(+) [RHEA:25143]
